Siroheme biosynthesis in Caldibacillus thermoamylovorans

Class: Porphyrin-containing compound metabolism. Proteins placed by automatic annotation (unreviewed entries).

Sub-pathway: sirohydrochlorin from precorrin-2
Step 1 of 1: precorrin-2 dehydrogenase (EC 1.3.1.76). Genes: BT1A1_2387 (A0A090IWX1)
  precorrin-2 + NAD(+) = sirohydrochlorin + NADH + 2 H(+) [RHEA:15613]
